Galactose metabolism in Methylobrevis pamukkalensis

Class: Carbohydrate metabolism. Proteins placed by automatic annotation (unreviewed entries).

Member: UDP-glucose 4-epimerase (EC 5.1.3.2). Genes: galE_1 (A6302_02855, A0A1E3H105)
  UDP-alpha-D-glucose = UDP-alpha-D-galactose [RHEA:22168]
